One subsystem of 2754726.3 (emmamglass/ProbioticsAndWomensHealth), a genome-scale metabolic model of Corynebacterium haematomassiliense: 8 reactions and 9 genes.
The model file names no subsystems; reactions are grouped by the subsystem or pathway that their identifiers have in BiGG, VMH, KEGG or MetaCyc, so a group may be only a fragment of its pathway.
The model names genes by KEGG entries, such as cuv:CUREI_10705. These are probably homologs, not this organism's own genes.

reaction | equation | compartment | EC | gene rule | PMID
4,5-Dihydro-4-oxo-5-imidazolepropanoate hydro-lyase | 4-Imidazolone-5-propanoate <=> Urocanate + H2O | cytosol | 4.2.1.49 | cuv:CUREI_10705 | -
N-Formyl-L-glutamate amidohydrolase | N-Formyl-L-glutamate + H2O <=> Formate + L-Glutamate | cytosol | 3.5.1.68 | cgv:CGLAU_09865 | -
5-Amino-2-oxopentanoate:2-oxoglutarate aminotransferase | imidazole acetol-phosphate + L-Glutamate <=> L-histidinol-phosphate + 2-Oxoglutarate | cytosol | 2.6.1.9 | cstr:CBE89_10290 or cuv:CUREI_04055 | -
N-Formimino-L-glutamate formiminohydrolase | Formamide + L-Glutamate => N-Formimino-L-glutamate + H2O | cytosol | 3.5.3.8 | cuv:CUREI_10680 | -
Imidazole acetaldehyde:NAD+ oxidoreductase | Imidazole acetaldehyde + H2O + NAD <=> 4-Imidazoleacetate + NADH + 2 H+ | cytosol | 1.2.1.3 | sld:T261_0279 | -
4-imidazolone-5-propanoate amidohydrolase | H2O + 4-Imidazolone-5-propanoate => N-Formimino-L-glutamate | cytosol | 3.5.2.7 | cuv:CUREI_10710 | -
GLUTAMIDOTRANS-RXN | phosphoribulosylformimino-AICAR-phosphate + L-Glutamine => D-erythro-imidazol-glycerol-phosphate + L-Glutamate + H+ + AICAR | cytosol | 2.4.2.-, 4.1.3.-, 4.3.2.10 | cuv:CUREI_07715 | -
L-Histidine Ammonia-Lyase (Urocanate-Forming) | L-Histidine => Urocanate + NH3 | cytosol | 4.3.1.3 | cuv:CUREI_10690 | -

Subsystem: Histidine metabolism